A KEGG organism pathway
Organism: Vagococcus xieshaowenii (Prokaryotes > Bacteria > Bacilli > Vagococcus)
The steps and any description are KEGG's general ones. This genome's genes are matched to them by orthology.
Only part of this genome's gene assignments is listed here.

## Genes
* rplK (E4Z98_06465): large subunit ribosomal protein L11 [K02867]
* rplM (E4Z98_09195): large subunit ribosomal protein L13 [K02871]
* rplN (E4Z98_09305): large subunit ribosomal protein L14 [K02874]
* rplP (E4Z98_09320): large subunit ribosomal protein L16 [K02878]
* rplT (E4Z98_07530): large subunit ribosomal protein L20 [K02887]
* rplU (E4Z98_02840): large subunit ribosomal protein L21 [K02888]
* E4Z98_07850: 50S ribosomal protein L25/general stress protein Ctc [K02897]
* E4Z98_02850: 50S ribosomal protein L27 [K02899]
* rpmD (E4Z98_09265): large subunit ribosomal protein L30 [K02907]
* rpmG (E4Z98_02410): large subunit ribosomal protein L33 [K02913]
* rpmG (E4Z98_06485): large subunit ribosomal protein L33 [K02913]
* E4Z98_00105: 50S ribosomal protein L34 [K02914]
* rpmI (E4Z98_07535): large subunit ribosomal protein L35 [K02916]
* rpmJ (E4Z98_09240): large subunit ribosomal protein L36 [K02919]
* rplD (E4Z98_09350): large subunit ribosomal protein L4 [K02926]
* rplE (E4Z98_09295): large subunit ribosomal protein L5 [K02931]
* E4Z98_09280: 50S ribosomal protein L6 [K02933]
* rpsA (E4Z98_05025): small subunit ribosomal protein S1 [K02945]
* rpsJ (E4Z98_09360): small subunit ribosomal protein S10 [K02946]
* rpsK (E4Z98_09230): small subunit ribosomal protein S11 [K02948]
* rpsM (E4Z98_09235): small subunit ribosomal protein S13 [K02952]
* rpsO (E4Z98_07630): small subunit ribosomal protein S15 [K02956]
* rpsP (E4Z98_04190): small subunit ribosomal protein S16 [K02959]
* rpsP (E4Z98_04720): small subunit ribosomal protein S16 [K02959]
* rpsQ (E4Z98_09310): small subunit ribosomal protein S17 [K02961]
* rpsR (E4Z98_00055): small subunit ribosomal protein S18 [K02963]
* rpsS (E4Z98_09335): small subunit ribosomal protein S19 [K02965]
* rpsB (E4Z98_02100): small subunit ribosomal protein S2 [K02967]
* rpsC (E4Z98_09325): small subunit ribosomal protein S3 [K02982]
* rpsD (E4Z98_07660): small subunit ribosomal protein S4 [K02986]
* E4Z98_09270: 30S ribosomal protein S5 [K02988]
* E4Z98_00065: 30S ribosomal protein S6 [K02990]
* rpsG (E4Z98_09380): small subunit ribosomal protein S7 [K02992]
* rpsH (E4Z98_09285): small subunit ribosomal protein S8 [K02994]
* rpsI (E4Z98_09190): small subunit ribosomal protein S9 [K02996]

This pathway is Ribosome - Vagococcus xieshaowenii.
KEGG pathway vac03010
Class: Genetic Information Processing > Translation
